# Steroid degradation - Streptomyces poriferorum
KEGG pathway spof00984
Organism: Streptomyces poriferorum (Prokaryotes > Bacteria > Actinomycetota > Streptomyces)
The steps and any description are KEGG's general ones. This genome's genes are matched to them by orthology.
Class: Metabolism > Xenobiotics biodegradation and metabolism

[Reactions]
  Cholesterol => Cholest-4-en-3-one. Cholesterol + Oxygen <=> Cholest-4-en-3-one + Hydrogen peroxide (R01459, EC 1.1.3.6). Catalysed by cholesterol oxidase: P8A21_03745, P8A21_24445.
  Cholest-4-en-3-one => Delta4-Dafachronic acid. Cholest-4-en-3-one + 6 Reduced ferredoxin + 6 H+ + 3 Oxygen <=> Delta4-Dafachronic acid + 6 Oxidized ferredoxin + 4 H2O (R11357, EC 1.14.15.29). Catalysed by cholest-4-en-3-one 26-monooxygenase: P8A21_11465.
  Androstenedione => Androsta-1,4-diene-3,17-dione. Androstenedione + Acceptor <=> Androsta-1,4-diene-3,17-dione + Reduced acceptor (R09884, EC 1.3.99.4). Catalysed by 3-oxosteroid 1-dehydrogenase: P8A21_05475, P8A21_05605.
  Androsta-1,4-diene-3,17-dione => 9alpha-Hydroxyandrosta-1,4-diene-3,17-dione. Androsta-1,4-diene-3,17-dione + 2 Reduced ferredoxin + 2 H+ + Oxygen <=> 9alpha-Hydroxyandrosta-1,4-diene-3,17-dione + 2 Oxidized ferredoxin + H2O (R09860, EC 1.14.15.30). Catalysed by 3-ketosteroid 9alpha-monooxygenase subunit A: P8A21_05560; 3-ketosteroid 9alpha-monooxygenase subunit B: P8A21_05600.
  3-Hydroxy-9,10-secoandrosta-1,3,5(10)-triene-9,17-dione => 3,4-Dihydroxy-9,10-secoandrosta-1,3,5(10)-triene-9,17-dione. 3-Hydroxy-9,10-secoandrosta-1,3,5(10)-triene-9,17-dione + Reduced FMN + Oxygen <=> 3,4-Dihydroxy-9,10-secoandrosta-1,3,5(10)-triene-9,17-dione + FMN + H2O (R09819, EC 1.14.14.12). Catalysed by 3-hydroxy-9,10-secoandrosta-1,3,5(10)-triene-9,17-dione monooxygenase: P8A21_05460, P8A21_05585, P8A21_16395; 3-hydroxy-9,10-secoandrosta-1,3,5(10)-triene-9,17-dione monooxygenase reductase component: P8A21_05615, P8A21_22915.
  3,4-Dihydroxy-9,10-secoandrosta-1,3,5(10)-triene-9,17-dione => 3-Hydroxy-5,9,17-trioxo-4,5:9,10-disecoandrosta-1(10),2-dien-4-oate. 3,4-Dihydroxy-9,10-secoandrosta-1,3,5(10)-triene-9,17-dione + Oxygen <=> 3-Hydroxy-5,9,17-trioxo-4,5:9,10-disecoandrosta-1(10),2-dien-4-oate (R04597, EC 1.13.11.25). Catalysed by 3,4-dihydroxy-9,10-secoandrosta-1,3,5(10)-triene-9,17-dione 4,5-dioxygenase: P8A21_05580.
  3-[(3aS,4S,7aS)-7a-Methyl-1,5-dioxo-octahydro-1H-inden-4-yl]propanoate => 3-[(3aS,4S,7aS)-7a-Methyl-1,5-dioxo-octahydro-1H-inden-4-yl]propanoyl-CoA. ATP + 3-[(3aS,4S,7aS)-7a-Methyl-1,5-dioxo-octahydro-1H-inden-4-yl]propanoate + CoA <=> AMP + Diphosphate + 3-[(3aS,4S,7aS)-7a-Methyl-1,5-dioxo-octahydro-1H-inden-4-yl]propanoyl-CoA (R10769, EC 6.2.1.41). Catalysed by HIP---CoA ligase: P8A21_05465, P8A21_23210.
  3-[(3aS,4S,7aS)-7a-Methyl-1,5-dioxo-octahydro-1H-inden-4-yl]propanoyl-CoA <=> 3-[(3aS,4S,5R,7aS)-5-Hydroxy-7a-methyl-1-oxooctahydro-1H-inden-4-yl]propanoyl-CoA (R13475, EC 1.1.-.-). Catalysed by hydroxylacyl dehydrogenase: P8A21_05415.
  3-[(3aS,4S,5R,7aS)-5-Hydroxy-7a-methyl-1-oxooctahydro-1H-inden-4-yl]propanoyl-CoA => (2E)-3-[(3aS,4S,5R,7aS)-5-Hydroxy-7a-methyl-1-oxooctahydro-1H-inden-4-yl]prop-2-enoyl-CoA. 3-[(3aS,4S,5R,7aS)-5-Hydroxy-7a-methyl-1-oxooctahydro-1H-inden-4-yl]propanoyl-CoA + Acceptor <=> (2E)-3-[(3aS,4S,5R,7aS)-5-Hydroxy-7a-methyl-1-oxooctahydro-1H-inden-4-yl]prop-2-enoyl-CoA + Reduced acceptor (R13476, EC 1.3.99.-). Catalysed by 5OH-HIP-CoA dehydrogenase: P8A21_05420.
  (2E)-3-[(3aS,4S,5R,7aS)-5-Hydroxy-7a-methyl-1-oxooctahydro-1H-inden-4-yl]prop-2-enoyl-CoA => 3-[(3aS,4S,5R,7aS)-5-Hydroxy-7a-methyl-1-oxooctahydro-1H-inden-4-yl]-3-hydroxypropanoyl-CoA. (2E)-3-[(3aS,4S,5R,7aS)-5-Hydroxy-7a-methyl-1-oxooctahydro-1H-inden-4-yl]prop-2-enoyl-CoA + H2O <=> 3-[(3aS,4S,5R,7aS)-5-Hydroxy-7a-methyl-1-oxooctahydro-1H-inden-4-yl]-3-hydroxypropanoyl-CoA (R13477, EC 4.2.1.-). Catalysed by enoyl-CoA hydratase: P8A21_07780, P8A21_33715.
  3-[(3aS,4S,5R,7aS)-5-Hydroxy-7a-methyl-1-oxooctahydro-1H-inden-4-yl]-3-hydroxypropanoyl-CoA <=> 3-[(3aS,4S,5R,7aS)-5-Hydroxy-7a-methyl-1-oxooctahydro-1H-inden-4-yl]-3-oxopropanoyl-CoA (R13478). Catalysed by 3-hydroxyl acyl-CoA dehydrogenase: P8A21_05360.
  3-[(3aS,4S,5R,7aS)-5-Hydroxy-7a-methyl-1-oxooctahydro-1H-inden-4-yl]-3-oxopropanoyl-CoA => Acetyl-CoA + (3aS,4S,5R,7aS)-5-Hydroxy-7a-methyl-1-oxooctahydro-1H-indene-4-carboxyl-CoA. 3-[(3aS,4S,5R,7aS)-5-Hydroxy-7a-methyl-1-oxooctahydro-1H-inden-4-yl]-3-oxopropanoyl-CoA + CoA <=> (3aS,4S,5R,7aS)-5-Hydroxy-7a-methyl-1-oxooctahydro-1H-indene-4-carboxyl-CoA + Acetyl-CoA (R13479, EC 2.3.1.16). Catalysed by acetyl-CoA acyltransferase: P8A21_05405, P8A21_05550, P8A21_11225, P8A21_11460, P8A21_31275.
  (3aS,4S,5R,7aS)-5-Hydroxy-7a-methyl-1-oxooctahydro-1H-indene-4-carboxyl-CoA <=> (7aS)-7a-Methyl-1,5-dioxo-2,3,5,6,7,7a-hexahydro-1H-indene-4-carboxyl-CoA (R13480). Catalysed by hydroxylacyl dehydrogenase: P8A21_05415; acyl-CoA dehydrogenase: P8A21_05380.
  (7aS)-7a-Methyl-1,5-dioxo-2,3,5,6,7,7a-hexahydro-1H-indene-4-carboxyl-CoA => (3R)-2-(2-carboxyethyl)-3-methyl-6-oxocyclohex-1-ene-1-carboxyl-CoA. (7aS)-7a-Methyl-1,5-dioxo-2,3,5,6,7,7a-hexahydro-1H-indene-4-carboxyl-CoA + H2O <=> (3R)-2-(2-carboxyethyl)-3-methyl-6-oxocyclohex-1-ene-1-carboxyl-CoA (R13481, EC 4.1.-.-). Catalysed by HIEC-CoA hydrolase: P8A21_05365.
  (3R)-2-(2-carboxyethyl)-3-methyl-6-oxocyclohex-1-ene-1-carboxyl-CoA => 9-Carboxy-6-methyl-3,7-dioxononanoyl-CoA. (3R)-2-(2-carboxyethyl)-3-methyl-6-oxocyclohex-1-ene-1-carboxyl-CoA + H2O <=> 9-Carboxy-6-methyl-3,7-dioxononanoyl-CoA (R13482, EC 4.1.-.-). Catalysed by COCHEA-CoA hydrolase alpha subunit: P8A21_05370; COCHEA-CoA hydrolase beta subunit: P8A21_05375.
  9-Carboxy-6-methyl-3,7-dioxononanoyl-CoA => Acetyl-CoA + 7-Carboxy-4-methyl-5-oxoheptanoyl-CoA. 9-Carboxy-6-methyl-3,7-dioxononanoyl-CoA + CoA <=> 7-Carboxy-4-methyl-5-oxoheptanoyl-CoA + Acetyl-CoA (R13483, EC 2.3.1.16). Catalysed by acetyl-CoA acyltransferase: P8A21_05405, P8A21_05550, P8A21_11225, P8A21_11460, P8A21_31275.
  7-Carboxy-4-methyl-5-oxoheptanoyl-CoA => (2E)-7-Carboxy-4-methyl-5-oxohept-2-enoyl-CoA. 7-Carboxy-4-methyl-5-oxoheptanoyl-CoA + Acceptor <=> (2E)-7-Carboxy-4-methyl-5-oxohept-2-enoyl-CoA + Reduced acceptor (R13484, EC 1.3.99.-). Catalysed by acyl-CoA dehydrogenase: P8A21_05430; acyl-CoA dehydrogenase: P8A21_05435.
  (2E)-7-Carboxy-4-methyl-5-oxohept-2-enoyl-CoA => 7-Carboxy-3-hydroxy-4-methyl-5-oxoheptanoyl-CoA. (2E)-7-Carboxy-4-methyl-5-oxohept-2-enoyl-CoA + H2O <=> 7-Carboxy-3-hydroxy-4-methyl-5-oxoheptanoyl-CoA (R13485, EC 4.2.1.-). Catalysed by enoyl-CoA hydratase: P8A21_05425.
  Delta4-Dafachronic acid => (25S)-3-Oxocholest-4-en-26-oyl-CoA. ATP + Delta4-Dafachronic acid + CoA <=> AMP + Diphosphate + (25S)-3-Oxocholest-4-en-26-oyl-CoA (R10770, EC 6.2.1.42). Catalysed by 3-oxocholest-4-en-26-oate---CoA ligase: P8A21_01085.
  (25S)-3-Oxocholest-4-en-26-oyl-CoA => 3-Oxocholest-4,24-dien-26-oyl-CoA. (25S)-3-Oxocholest-4-en-26-oyl-CoA + Acceptor <=> 3-Oxocholest-4,24-dien-26-oyl-CoA + Reduced acceptor (R13463, EC 1.3.99.-). Catalysed by 3-oxocholest-4-en-26-oyl-CoA dehydrogenase alpha subunit: P8A21_01300, P8A21_05520, P8A21_20175; 3-oxocholest-4-en-26-oyl-CoA dehydrogenase beta subunit: P8A21_05510, P8A21_19390, P8A21_20185.
  (25R)-3-Oxocholest-4-en-26-oate => (25R)-3-Oxocholest-4-en-26-oyl-CoA. (25R)-3-Oxocholest-4-en-26-oate + ATP + CoA <=> (25R)-3-Oxocholest-4-en-26-oyl-CoA + AMP + Diphosphate (R13461, EC 6.2.1.42). Catalysed by 3-oxocholest-4-en-26-oate---CoA ligase: P8A21_01085.
  (25R)-3-Oxocholest-4-en-26-oyl-CoA <=> (25S)-3-Oxocholest-4-en-26-oyl-CoA (R13462, EC 5.1.99.4). Catalysed by alpha-methylacyl-CoA racemase: P8A21_35160.
  3,24-Dioxocholest-4-en-26-oyl-CoA => Propanoyl-CoA + 3-Oxochol-4-en-24-oyl-CoA. 3,24-Dioxocholest-4-en-26-oyl-CoA + CoA <=> 3-Oxochol-4-en-24-oyl-CoA + Propanoyl-CoA (R13467, EC 2.3.1.16). Catalysed by acetyl-CoA acyltransferase: P8A21_05405, P8A21_05550, P8A21_11225, P8A21_11460, P8A21_31275.
  3-Oxochol-4,22-dien-24-oyl-CoA => (22S)-Hydroxy-3-oxochol-4-en-24-oyl-CoA. 3-Oxochol-4,22-dien-24-oyl-CoA + H2O <=> (22S)-Hydroxy-3-oxochol-4-en-24-oyl-CoA (R13469). Catalysed by 3-oxochol-4,22-dien-24-oyl-CoA hydratase (S-form): P8A21_05540, P8A21_11195.
  (22S)-Hydroxy-3-oxochol-4-en-24-oyl-CoA => 3,22-Dioxochol-4-en-24-oyl-CoA. (22S)-Hydroxy-3-oxochol-4-en-24-oyl-CoA + NAD+ <=> 3,22-Dioxochol-4-en-24-oyl-CoA + NADH + H+ (R13470, EC 1.1.1.-). Catalysed by (22S)-hydroxy-3-oxochol-4-en-24-oyl-CoA dehydrogenase: P8A21_05485, P8A21_11185.
  3,22-Dioxochol-4-en-24-oyl-CoA => Acetyl-CoA + 3-Oxopregnene-20-carboxyl-CoA. 3,22-Dioxochol-4-en-24-oyl-CoA + CoA <=> 3-Oxopregnene-20-carboxyl-CoA + Acetyl-CoA (R13471, EC 2.3.1.16). Catalysed by acetyl-CoA acyltransferase: P8A21_05405, P8A21_05550, P8A21_11225, P8A21_11460, P8A21_31275.
  3-Oxo-4,17-pregnadiene-20-carboxyl-CoA => 17-Hydroxy-3-oxo-4-pregnene-20-carboxyl-CoA. 3-Oxo-4,17-pregnadiene-20-carboxyl-CoA + H2O <=> 17-Hydroxy-3-oxo-4-pregnene-20-carboxyl-CoA (R13473, EC 4.2.1.-). Catalysed by 3-oxo-4,17-pregnadiene-20-carboxyl-CoA hydratase alpha subunit: P8A21_05515, P8A21_20180; 3-oxo-4,17-pregnadiene-20-carboxyl-CoA hydratase beta subunit: P8A21_05505, P8A21_20190.
  17-Hydroxy-3-oxo-4-pregnene-20-carboxyl-CoA => Propanoyl-CoA + Androstenedione. 17-Hydroxy-3-oxo-4-pregnene-20-carboxyl-CoA <=> Androstenedione + Propanoyl-CoA (R13474, EC 4.1.3.-). Catalysed by 17-hydroxy-3-oxo-4-pregnene-20-carboxyl-CoA lyase: P8A21_05500, P8A21_20195.
